One subsystem of EMBL GEMs Dethiobacter alkaliphilus AHT 1, a genome-scale metabolic model of Dethiobacter alkaliphilus AHT 1: 63 reactions and 1 gene.
The model file names no subsystems; reactions are grouped by the subsystem or pathway that their identifiers have in BiGG, VMH, KEGG or MetaCyc, so a group may be only a fragment of its pathway.

1. LalaDgluMdap (tripeptide) transport via diffusion (extracellular to periplasm)
   L-alanine-D-glutamate-meso-2,6-diaminoheptanedioate [extracellular space] <-> L-alanine-D-glutamate-meso-2,6-diaminoheptanedioate [periplasm]

2. 4-hydroxy-benzyl alcohol transport via diffusion (extracellular to periplasm)
   4-Hydroxy-benzyl alcohol [extracellular space] <-> 4-Hydroxy-benzyl alcohol [periplasm]
   Genes: WP_040379121.1

3. Acetate transport via diffusion (extracellular to periplasm)
   Acetate [extracellular space] <-> Acetate [periplasm]
   Genes: WP_040379121.1

4. Adenine transport via diffusion (extracellular to periplasm)
   Adenine [extracellular space] <-> Adenine [periplasm]

5. GlcNAc-anhMurNAc transport via diffusion (extracellular to periplasm)
   N-Acetyl-D-glucosamine(anhydrous)N-Acetylmuramic acid [extracellular space] <-> N-Acetyl-D-glucosamine(anhydrous)N-Acetylmuramic acid [periplasm]

6. Arsenite transport via diffusion (extracellular to periplasm)
   Arsenite [extracellular space] <-> Arsenite [periplasm]

7. L-aspartate transport via diffusion (extracellular to periplasm)
   L-Aspartate [extracellular space] <-> L-Aspartate [periplasm]

8. Butyrate transport via diffusion (extracellular to periplasm)
   Butyrate (n-C4:0) [extracellular space] <-> Butyrate (n-C4:0) [periplasm]
   Genes: WP_040379121.1

9. Calcium (Ca+2) transport via diffusion (extracellular to periplasm), EC 3.6.3.8
   Calcium [extracellular space] <-> Calcium [periplasm]
   Genes: WP_040379121.1

10. Cadmium (Cd+2) transport via diffusion (extracellular to periplasm)
   Cadmium [extracellular space] <-> Cadmium [periplasm]
   Genes: WP_040379121.1

11. L-Cysteinylglycine transport via diffusion (extracellular to periplasm)
   Cys-Gly [extracellular space] <-> Cys-Gly [periplasm]

12. Choline transport via diffusion (extracellular to periplasm)
   Choline [extracellular space] <-> Choline [periplasm]

13. Chloride (Cl-1) transport via diffusion (extracellular to periplasm)
   Chloride [extracellular space] <-> Chloride [periplasm]
   Genes: WP_040379121.1

14. CO2 transport via diffusion (extracellular to periplasm)
   CO2 [extracellular space] <-> CO2 [periplasm]
   Genes: WP_040379121.1

15. Cobalt (Co+2) transport via diffusion (extracellular to periplasm)
   Co2+ [extracellular space] <-> Co2+ [periplasm]
   Genes: WP_040379121.1

16. L-carnitine transport via diffusion (extracellular to periplasm)
   L-Carnitine [extracellular space] <-> L-Carnitine [periplasm]

17. Copper (Cu+2) transport via diffusion (extracellular to periplasm)
   Cu2+ [extracellular space] <-> Cu2+ [periplasm]
   Genes: WP_040379121.1

18. D-Alanine transport via diffusion (extracellular to periplasm)
   D-Alanine [extracellular space] <-> D-Alanine [periplasm]

19. Decanoate transport via diffusion (extracellular to periplasm)
   Decanoate (n-C10:0) [extracellular space] <-> Decanoate (n-C10:0) [periplasm]

20. Ethanol transport via diffusion (extracellular to periplasm)
   Ethanol [extracellular space] <-> Ethanol [periplasm]
   Genes: WP_040379121.1

21. Formaldehyde transport via diffusion (extracellular to periplasm)
   Formaldehyde [extracellular space] <-> Formaldehyde [periplasm]

22. Iron (II) transport via diffusion (extracellular to periplasm)
   Fe2+ [extracellular space] <-> Fe2+ [periplasm]
   Genes: WP_040379121.1

23. Iron (III) transport via diffusion (extracellular to periplasm)
   Fe3+ [extracellular space] <-> Fe3+ [periplasm]
   Genes: WP_040379121.1

24. Formate transport via diffusion (extracellular to periplasm)
   Formate [extracellular space] <-> Formate [periplasm]
   Genes: WP_040379121.1

25. Glycero-3-phosphoethanolamine transport via diffusion (extracellular to periplasm)
   Sn-Glycero-3-phosphoethanolamine [extracellular space] <-> Sn-Glycero-3-phosphoethanolamine [periplasm]

26. D-galacturonate transport via diffusion (extracellular to periplasm)
   D-Galacturonate [extracellular space] <-> D-Galacturonate [periplasm]
   Genes: WP_040379121.1

27. D-gluconate transport via diffusion (extracellular to periplasm)
   D-Gluconate [extracellular space] <-> D-Gluconate [periplasm]

28. Glucose transport via diffusion (extracellular to periplasm)
   D-Glucose [extracellular space] <-> D-Glucose [periplasm]

29. D-glucuronat transport via diffusion (extracellular to periplasm)
   D-Glucuronate [extracellular space] <-> D-Glucuronate [periplasm]
   Genes: WP_040379121.1

30. Glycerol transport via diffusion (extracellular to periplasm)
   Glycerol [extracellular space] <-> Glycerol [periplasm]
   Genes: WP_040379121.1

31. H2O transport via diffusion (extracellular to periplasm)
   H2O [extracellular space] <-> H2O [periplasm]
   Genes: WP_040379121.1 (can also be spontaneous)

32. H2s transport via diffusion (extracellular to periplasm)
   Hydrogen sulfide [extracellular space] <-> Hydrogen sulfide [periplasm]

33. Hydrogen transport via diffusion (extracellular to periplasm)
   H2 [extracellular space] <-> H2 [periplasm]
   Genes: WP_040379121.1

34. 3-hydroxycinnamic acid transport via diffusion (extracellular to periplasm)
   3-hydroxycinnamic acid [extracellular space] <-> 3-hydroxycinnamic acid [periplasm]

35. Mercury (Hg+2) transport via diffusion (extracellular to periplasm)
   Hg2+ [extracellular space] <-> Hg2+ [periplasm]

36. 3-(3-hydroxyphenyl)propionate transport via diffusion (extracellular to periplasm)
   3-(3-hydroxy-phenyl)propionate [extracellular space] <-> 3-(3-hydroxy-phenyl)propionate [periplasm]

37. Proton transport via diffusion (extracellular to periplasm)
   H+ [extracellular space] <-> H+ [periplasm]
   Genes: WP_040379121.1

38. Hexanoate transport via diffusion (extracellular to periplasm)
   Hexanoate (n-C6:0) [extracellular space] <-> Hexanoate (n-C6:0) [periplasm]

39. Hypoxanthine transport via diffusion (extracellular to periplasm)
   Hypoxanthine [extracellular space] <-> Hypoxanthine [periplasm]
   Genes: WP_040379121.1

40. L-isoleucine transport via diffusion (extracellular to periplasm)
   L-Isoleucine [extracellular space] <-> L-Isoleucine [periplasm]
   Genes: WP_040379121.1

41. Potassium transport via diffusion (extracellular to periplasm)
   Potassium [extracellular space] <-> Potassium [periplasm]
   Genes: WP_040379121.1

42. L-leucine transport via diffusion (extracellular to periplasm)
   L-Leucine [extracellular space] <-> L-Leucine [periplasm]
   Genes: WP_040379121.1

43. Methanol transport via diffusion (extracellular to periplasm)
   Methanol [extracellular space] <-> Methanol [periplasm]
   Genes: WP_040379121.1

44. Magnesium (Mg+2) transport via diffusion (extracellular to periplasm)
   Magnesium [extracellular space] <-> Magnesium [periplasm]
   Genes: WP_040379121.1

45. Manganese (Mn+2) transport via diffusion (extracellular to periplasm)
   Mn2+ [extracellular space] <-> Mn2+ [periplasm]
   Genes: WP_040379121.1

46. Molybdate transport via diffusion (extracellular to periplasm)
   Molybdate [extracellular space] <-> Molybdate [periplasm]
   Genes: WP_040379121.1

47. Nitrious oxide transport via diffusion (extracellular to periplasm)
   Nitrous oxide [extracellular space] <-> Nitrous oxide [periplasm]

48. Sodium transport via diffusion (extracellular to periplasm)
   Sodium [extracellular space] <-> Sodium [periplasm]
   Genes: WP_040379121.1

49. Ammonia transport via diffusion (extracellular to periplasm)
   Ammonium [extracellular space] <-> Ammonium [periplasm]
   Genes: WP_040379121.1 (can also be spontaneous)

50. Nickel transport via diffusion (extracellular to periplasm)
   Nickel [extracellular space] <-> Nickel [periplasm]
   Genes: WP_040379121.1

51. Nitrite transport via diffusion (extracellular to periplasm)
   Nitrite [extracellular space] <-> Nitrite [periplasm]
   Genes: WP_040379121.1

52. Nitrate transport via diffusion (extracellular to periplasm)
   Nitrate [extracellular space] <-> Nitrate [periplasm]
   Genes: WP_040379121.1

53. Octanoate transport via diffusion (extracellular to periplasm)
   Octanoate (n-C8:0) [extracellular space] <-> Octanoate (n-C8:0) [periplasm]

54. Phosphate transport via diffusion (extracellular to periplasm)
   Phosphate [extracellular space] <-> Phosphate [periplasm]
   Genes: WP_040379121.1

55. Pantothenate transport via diffusion (extracellular to periplasm)
   (R)-Pantothenate [extracellular space] <-> (R)-Pantothenate [periplasm]

56. Propionate transport via diffusion
   Propionate (n-C3:0) [extracellular space] <-> Propionate (n-C3:0) [periplasm]
   Genes: WP_040379121.1

57. L-Prolinylglycine transport via diffusion (extracellular to periplasm)
   L-Prolinylglycine [extracellular space] <-> L-Prolinylglycine [periplasm]

58. Pyruvate transport via diffusion (extracellular to periplasm)
   Pyruvate [extracellular space] <-> Pyruvate [periplasm]
   Genes: WP_040379121.1

59. Sulfite transport via diffusion (extracellular to periplasm)
   Sulfite [extracellular space] <-> Sulfite [periplasm]
   Genes: WP_040379121.1

60. Sulfate transport via diffusion (extracellular to periplasm)
   Sulfate [extracellular space] <-> Sulfate [periplasm]
   Genes: WP_040379121.1

61. Thiosulfate transport via diffusion (extracellular to periplasm)
   Thiosulfate [extracellular space] <-> Thiosulfate [periplasm]
   Genes: WP_040379121.1

62. L-valine transport via diffusion (extracellular to periplasm)
   L-Valine [extracellular space] <-> L-Valine [periplasm]
   Genes: WP_040379121.1

63. Zinc (Zn+2) transport via diffusion (extracellular to periplasm)
   Zinc [extracellular space] <-> Zinc [periplasm]
   Genes: WP_040379121.1

Subsystem: Transport, Outer Membrane Porin